L-threonine degradation via oxydo-reductase pathway in Winogradskyella eximia

Class: Amino-acid degradation. Proteins placed by automatic annotation (unreviewed entries).

Sub-pathway: glycine from L-threonine
Step 2 of 2: glycine C-acetyltransferase (EC 2.3.1.29). Genes: kbl (DFQ10_10117, A0A3D9H9S1)
  glycine + acetyl-CoA = (2S)-2-amino-3-oxobutanoate + CoA [RHEA:20736]
